FAD biosynthesis in Antarcticibacterium flavum

Class: Cofactor biosynthesis. Proteins placed by automatic annotation (unreviewed entries).

Sub-pathway: FAD from FMN
Step 1 of 1: FAD synthase (EC 2.7.7.2); riboflavin kinase (EC 2.7.1.26). Genes: FHG64_08140 (A0A5B7X1I7)
  FMN + ATP + H(+) = FAD + diphosphate [RHEA:17237]
  riboflavin + ATP = FMN + ADP + H(+) [RHEA:14357]
